Adenosylcobalamin biosynthesis in Paraburkholderia dinghuensis

Class: Cofactor biosynthesis. Proteins placed by automatic annotation (unreviewed entries).

Sub-pathway: adenosylcobalamin from cob(II)yrinate a,c-diamide
Step 5 of 7: adenosylcobinamide-phosphate guanylyltransferase (EC 2.7.7.62); adenosylcobinamide kinase (EC 2.7.1.156). Genes: D1Y85_05340 (A0A3N6MWN8)
  adenosylcob(III)inamide phosphate + GTP + H(+) = adenosylcob(III)inamide-GDP + diphosphate [RHEA:22712]
  adenosylcob(III)inamide + ATP = adenosylcob(III)inamide phosphate + ADP + H(+) [RHEA:15769]
  adenosylcob(III)inamide + GTP = adenosylcob(III)inamide phosphate + GDP + H(+) [RHEA:15765]
Step 7 of 7: adenosylcobinamide-GDP ribazoletransferase (EC 2.7.8.26). Genes: cobS (D1Y85_05325, A0A3N6NB73)
  alpha-ribazole + adenosylcob(III)inamide-GDP = adenosylcob(III)alamin + GMP + H(+) [RHEA:16049]
  alpha-ribazole 5'-phosphate + adenosylcob(III)inamide-GDP = adenosylcob(III)alamin 5'-phosphate + GMP + H(+) [RHEA:23560]

Not placed at a step:
Other members. Genes: cobD (D1Y85_00640, A0A3N6NL54)
